Organism: Homo sapiens
Evidence: text mining, prediction, high-throughput screens or automatic expansion of pathway diagrams; not curated as such by hand

Text-mined or predicted regulation:
1. Transcription factors without a cited paper, each regulates transcription of [this gene product]: CEBPA, CTCF, FOXA1, GATA2, HNF4A, PRDM14 [PAZAR, DoRothEA confidence D]

Intercellular roles and location: ecm, secreted

Target: LINC00305
Identifier: Q7Z4B0
Protein name: Putative uncharacterized protein encoded by LINC00305